Organism: Oropetium thomaeum
Source: MapMan bin assignment (PLAZA 5.0)

Adenylate kinase (6):
Ot_Chr2_g10653, Ot_Chr4_g22631, Ot_Chr6_g02031, Ot_Chr9_g13689, Ot_Chr9_g13773, Ot_Chr9_g25501

Guanylate kinase (2):
Ot_Chr4_g01165, Ot_Chr10_g24148

MapMan bin: Nucleotide metabolism > purines > phosphotransfers
Identifier: 6.1.4
Parent bin: Nucleotide metabolism > purines
Child terms with annotated genes: Nucleotide metabolism > purines > phosphotransfers > adenylate kinase (6); Nucleotide metabolism > purines > phosphotransfers > guanylate kinase (2)
